LPS lipid A biosynthesis in Dyadobacter koreensis

Class: Bacterial outer membrane biogenesis. Proteins placed by automatic annotation (unreviewed entries).

Member: UDP-3-O-(3-hydroxymyristoyl)glucosamine N-acyltransferase (EC 2.3.1.191). Genes: lpxD (SAMN04487995_4953, A0A1H6Z5I2)
  a UDP-3-O-[(3R)-3-hydroxyacyl]-alpha-D-glucosamine + a (3R)-hydroxyacyl-[ACP] = a UDP-2-N,3-O-bis[(3R)-3-hydroxyacyl]-alpha-D-glucosamine + holo-[ACP] + H(+) [RHEA:53836]
